D-alanine biosynthesis in Geomicrobium halophilum

Class: Amino-acid biosynthesis. Proteins placed by automatic annotation (unreviewed entries).

Sub-pathway: D-alanine from L-alanine
Step 1 of 1: alanine racemase (EC 5.1.1.1). Genes: HNR44_003263 (A0A841PR72)
  L-alanine = D-alanine [RHEA:20249]
